Pyridoxine 5'-phosphate biosynthesis in Bifidobacterium choloepi

Class: Cofactor biosynthesis. Proteins placed by automatic annotation (unreviewed entries).

Sub-pathway: pyridoxine 5'-phosphate from D-erythrose 4-phosphate
Step 3 of 5: phosphoserine transaminase (EC 2.6.1.52). Genes: serC (F6S87_02865, A0A6I5MZ66)
  4-(phosphooxy)-L-threonine + 2-oxoglutarate = (R)-3-hydroxy-2-oxo-4-phosphooxybutanoate + L-glutamate [RHEA:16573]
  O-phospho-L-serine + 2-oxoglutarate = 3-phosphooxypyruvate + L-glutamate [RHEA:14329]
